Organism: Paenibacillus thalictri. Proteins placed by automatic annotation (unreviewed entries).

Sub-pathway: L-serine from 3-phospho-D-glycerate
Step 1 of 3: phosphoglycerate dehydrogenase (EC 1.1.1.95); 2-oxoglutarate reductase (EC 1.1.1.399). Genes: EYB31_09265 (A0A4Q9DVG6)
  (2R)-3-phosphoglycerate + NAD(+) = 3-phosphooxypyruvate + NADH + H(+) [RHEA:12641]
  (R)-2-hydroxyglutarate + NAD(+) = 2-oxoglutarate + NADH + H(+) [RHEA:49612]
Step 2 of 3: phosphoserine transaminase (EC 2.6.1.52). Genes: serC (EYB31_34200, A0A4Q9DFG4), serC (EYB31_01880, A0A4Q9DZG0)
  O-phospho-L-serine + 2-oxoglutarate = 3-phosphooxypyruvate + L-glutamate [RHEA:14329]
  4-(phosphooxy)-L-threonine + 2-oxoglutarate = (R)-3-hydroxy-2-oxo-4-phosphooxybutanoate + L-glutamate [RHEA:16573]

Pathway: L-serine biosynthesis (amino-acid biosynthesis) in Paenibacillus thalictri.
